Organism: Beta vulgaris
Source: MapMan bin assignment (PLAZA 5.0)

M14-class (2):
EL10Ac1g01960 EL10Ac7g16836

M14-class (1):
EL10Ac1g01606

M28-class (3):
EL10Ac3g06276, EL10Ac3g06545, EL10Ac6g13486

MapMan bin: Protein homeostasis > proteolysis > metallopeptidase activities > carboxypeptidase activities
Identifier: 19.4.5.7
Parent bin: Protein homeostasis > proteolysis > metallopeptidase activities
Child terms with annotated genes: Protein homeostasis > proteolysis > metallopeptidase activities > carboxypeptidase activities > M14-class carboxypeptidase (2); Protein homeostasis > proteolysis > metallopeptidase activities > carboxypeptidase activities > M14-class carboxypeptidase (SOL) (1); Protein homeostasis > proteolysis > metallopeptidase activities > carboxypeptidase activities > M28-class carboxypeptidase (3)
